Transport, Outer Membrane in Cellulophaga lytica DSM 7489
Subsystem of EMBL GEMs Cellulophaga lytica DSM 7489, a genome-scale metabolic model of Cellulophaga lytica DSM 7489. It holds 14 reactions and 3 genes.
The model file names no subsystems; reactions are grouped by the subsystem or pathway that their identifiers have in BiGG, VMH, KEGG or MetaCyc, so a group may be only a fragment of its pathway.

reaction | equation | compartment | EC | gene rule | PMID
2OBUTtex: 2-oxobutanoate transport via diffusion (extracellular to periplasm) | 2-Oxobutanoate [extracellular space] <-> 2-Oxobutanoate [periplasm] | several | - | CELLY_RS11170 [WP_013621789_1] | -
3_4DHBZt2: 3,4DHBZt2 | 3,4-Dihydroxybenzoate [extracellular space] <-> 3,4-Dihydroxybenzoate [periplasm] | several | - | CELLY_RS14515 [WP_038506755_1] | -
3OXOADPt_ex: 3OXOADPt LPAREN ex RPAREN | 3-Oxoadipate [extracellular space] <-> 3-Oxoadipate [periplasm] | several | - | - | -
4HBALDtex: 4-hydroxybenzaldehyde transport via diffusion (extracellular to periplasm) | 4-Hydroxybenzaldehyde [extracellular space] <-> 4-Hydroxybenzaldehyde [periplasm] | several | - | CELLY_RS11170 [WP_013621789_1] | -
4HBZtex: 4-Hydroxybenzoate transport (extracellular) | 4-Hydroxybenzoate [extracellular space] <-> 4-Hydroxybenzoate [periplasm] | several | - | CELLY_RS11170 [WP_013621789_1] | -
ASO4tex: Arsenate transporter (extracellular to periplasm) | Arsenate [extracellular space] <-> Arsenate [periplasm] | several | - | CELLY_RS11170 [WP_013621789_1] | -
CHOLS_ex: CHOLS LPAREN ex RPAREN | Choline sulfate [extracellular space] <-> Choline sulfate [periplasm] | several | - | cysM [WP_013622505_1] | -
FEENTERtonex: Fe-enterobactin transport via ton system (extracellular) | Fe-enterobactin [extracellular space] + H+ [periplasm] -> H+ [cytosol] + Fe-enterobactin [periplasm] | several | - | - | -
GUAtex: Guanine transport via diffusion (extracellular to periplasm) | Guanine [extracellular space] <-> Guanine [periplasm] | several | - | CELLY_RS11170 [WP_013621789_1] | -
HCO3tex: Bicarbonate transport via diffusion (extracellular to periplasm) | Bicarbonate [extracellular space] <-> Bicarbonate [periplasm] | several | - | - | -
K2L4Atex: KDO(2)-lipid IV A transport via vector (periplasm to extracellular) | KDO(2)-lipid IV(A) [periplasm] -> KDO(2)-lipid IV(A) [extracellular space] | several | - | - | -
OXFOtex: Oxalate:Formate antiporter (extracellular to periplasm) | Oxalate [extracellular space] <-> Oxalate [periplasm] | several | - | CELLY_RS11170 [WP_013621789_1] | -
SALCHS4FEtonex: Salmochelin S4 Fe III transport via ton system extracellular | H+ [periplasm] + Salmochelin-S4-Fe-III [extracellular space] -> H+ [cytosol] + Salmochelin-S4-Fe-III [periplasm] | several | - | - | -
TOLtex: Toluene  outer membrane porin transport | Toluene [extracellular space] <-> Toluene [periplasm] | several | - | CELLY_RS11170 [WP_013621789_1] | -